Pyridoxal 5'-phosphate salvage in Mesorhizobium tamadayense

Class: Cofactor metabolism. Proteins placed by automatic annotation (unreviewed entries).

Sub-pathway: pyridoxal 5'-phosphate from pyridoxine 5'-phosphate
Step 1 of 1: pyridoxal 5'-phosphate synthase (EC 1.4.3.5). Genes: pdxH (EH240_06180, A0A3P3G5Y9)
  pyridoxine 5'-phosphate + O2 = pyridoxal 5'-phosphate + H2O2 [RHEA:15149]
  pyridoxamine 5'-phosphate + O2 + H2O = pyridoxal 5'-phosphate + H2O2 + NH4(+) [RHEA:15817]
